Pathway: Glutathione metabolism - Bacterioplanoides sp. SCSIO 12839
KEGG pathway bacz00480
Organism: Bacterioplanoides sp. SCSIO 12839 (Prokaryotes > Bacteria > other Gammaproteobacteria > Bacterioplanoides)
Derived from the reference map by orthology, which does not show that the pathway is active here.
Only part of this genome's gene assignments is listed here.
Class: Metabolism > Metabolism of other amino acids

Glutathione biosynthesis, glutamate => glutathione (module M00118, complete in this genome):
1) L-Glutamate => gamma-L-Glutamyl-L-cysteine. ATP + L-Glutamate + L-Cysteine <=> ADP + Orthophosphate + gamma-L-Glutamyl-L-cysteine (R00894, EC 6.3.2.2). Catalysed by glutamate---cysteine ligase: KFF03_17240.
2) gamma-L-Glutamyl-L-cysteine => Glutathione. ATP + gamma-L-Glutamyl-L-cysteine + Glycine <=> ADP + Orthophosphate + Glutathione (R00497, EC 6.3.2.3). Catalysed by glutathione synthase: gshB (KFF03_16000).

Further reactions:
* 5-Oxoproline => L-Glutamate. ATP + 5-Oxoproline + 2 H2O <=> ADP + Orthophosphate + L-Glutamate (R00251, EC 3.5.2.9). Catalysed by 5-oxoprolinase (ATP-hydrolysing): KFF03_03510.
* NADPH + Glutathione disulfide => NADP+ + Glutathione. 2 Glutathione + NADP+ <=> Glutathione disulfide + NADPH + H+ (R00115, EC 1.8.1.7). Catalysed by glutathione reductase (NADPH): gorA (KFF03_08965).
* Glutathione => Glutathione disulfide. Hydrogen peroxide + 2 Glutathione <=> Glutathione disulfide + 2 H2O (R00274, EC 1.11.1.9). Catalysed by glutathione peroxidase: KFF03_07750, KFF03_10460.
* Glutathione => Cys-Gly + L-Glutamate. Glutathione + H2O <=> Cys-Gly + L-Glutamate (R00494, EC 3.4.19.13). Catalysed by gamma-glutamyltranspeptidase / glutathione hydrolase: ggt (KFF03_02200).
* Cys-Gly => Glycine + L-Cysteine. Cys-Gly + H2O <=> L-Cysteine + Glycine (R00899, EC 3.4.11.1, 3.4.11.2). Catalysed by leucyl aminopeptidase: KFF03_01945, KFF03_10435; aminopeptidase N: pepN (KFF03_06015).
* Glutathione + L-Amino acid => (5-L-Glutamyl)-L-amino acid + Cys-Gly. Glutathione + L-Amino acid <=> Cys-Gly + (5-L-Glutamyl)-L-amino acid (R01262, EC 2.3.2.2). Catalysed by gamma-glutamyltranspeptidase / glutathione hydrolase: ggt.
* RX + Glutathione => R-S-Glutathione. RX + Glutathione <=> Halide + R-S-Glutathione (R03522, EC 2.5.1.18). Catalysed by glutathione S-transferase: KFF03_01895, KFF03_06490, KFF03_11085.
* R-S-Glutathione => R-S-Cysteinylglycine + L-Glutamate. R-S-Glutathione + H2O <=> R-S-Cysteinylglycine + L-Glutamate (R03916, EC 2.3.2.2). Catalysed by gamma-glutamyltranspeptidase / glutathione hydrolase: ggt.
* R-S-Cysteinylglycine => S-Substituted L-cysteine + Glycine. R-S-Cysteinylglycine + H2O <=> S-Substituted L-cysteine + Glycine (R04951, EC 3.4.11.1, 3.4.11.2). Catalysed by leucyl aminopeptidase: KFF03_01945, KFF03_10435; aminopeptidase N: pepN.
* Glutathione => Glutathione disulfide. 2 Glutathione + ROOH <=> Glutathione disulfide + H2O + ROH (R12578, EC 1.11.1.27). Catalysed by glutathione-dependent peroxiredoxin: KFF03_03460; glutaredoxin/glutathione-dependent peroxiredoxin: KFF03_08115.
* NADP+ => NADPH. Isocitrate + NADP+ <=> 2-Oxoglutarate + CO2 + NADPH + H+ (R00267, EC 1.1.1.42). Catalysed by isocitrate dehydrogenase: KFF03_09210.
* NADP+ => NADPH. beta-D-Glucose 6-phosphate + NADP+ <=> D-Glucono-1,5-lactone 6-phosphate + NADPH + H+ (R02736, EC 1.1.1.363, 1.1.1.49). Catalysed by glucose-6-phosphate 1-dehydrogenase: zwf (KFF03_11125).
* Putrescine => Spermidine. S-Adenosylmethioninamine + Putrescine <=> 5'-Methylthioadenosine + Spermidine (R01920, EC 2.5.1.16). Catalysed by spermidine synthase: speE (KFF03_16170).
* Cadaverine => Aminopropylcadaverine. S-Adenosylmethioninamine + Cadaverine <=> 5'-Methylthioadenosine + Aminopropylcadaverine (R08359, EC 2.5.1.16). Catalysed by spermidine synthase: speE.

Modules complete in this genome:
* Glutathione biosynthesis, glutamate => glutathione (M00118)
